Urea cycle in Aedes aegypti

Class: Nitrogen metabolism. Proteins placed by automatic annotation (unreviewed entries).

Sub-pathway: (N(omega)-L-arginino)succinate from L-aspartate and L-citrulline
Step 1 of 1: argininosuccinate synthase (EC 6.3.4.5). Genes: 5565274 (A0A6I8T9Y3)
  L-citrulline + L-aspartate + ATP = 2-(N(omega)-L-arginino)succinate + AMP + diphosphate + H(+) [RHEA:10932]
